Organism: Desulfosudis oleivorans Hxd3. Proteins placed by automatic annotation (unreviewed entries).

Sub-pathway: L-histidine from 5-phospho-alpha-D-ribose 1-diphosphate
Step 5 of 9: imidazole glycerol-phosphate synthase (EC 4.3.2.10). Genes: Dole_2351 (A8ZVG8)
  5-[(5-phospho-1-deoxy-D-ribulos-1-ylimino)methylamino]-1-(5-phospho-beta-D-ribosyl)imidazole-4-carboxamide + L-glutamine = D-erythro-1-(imidazol-4-yl)glycerol 3-phosphate + 5-amino-1-(5-phospho-beta-D-ribosyl)imidazole-4-carboxamide + L-glutamate + H(+) [RHEA:24793]
Step 5 of 9: imidazole glycerol-phosphate synthase (EC 4.3.2.10); glutaminase (EC 3.5.1.2). Genes: hisH (Dole_0782, A8ZVD1)
  5-[(5-phospho-1-deoxy-D-ribulos-1-ylimino)methylamino]-1-(5-phospho-beta-D-ribosyl)imidazole-4-carboxamide + L-glutamine = D-erythro-1-(imidazol-4-yl)glycerol 3-phosphate + 5-amino-1-(5-phospho-beta-D-ribosyl)imidazole-4-carboxamide + L-glutamate + H(+) [RHEA:24793]
  L-glutamine + H2O = L-glutamate + NH4(+) [RHEA:15889]
Step 7 of 9: histidinol-phosphate transaminase (EC 2.6.1.9). Genes: hisC (Dole_1983, A8ZTA4)
  L-histidinol phosphate + 2-oxoglutarate = 3-(imidazol-4-yl)-2-oxopropyl phosphate + L-glutamate [RHEA:23744]
Step 9 of 9: histidinol dehydrogenase (EC 1.1.1.23). Genes: hisD (Dole_3222, A9A0A6)
  L-histidinol + 2 NAD(+) + H2O = L-histidine + 2 NADH + 3 H(+) [RHEA:20641]

Pathway: L-histidine biosynthesis (amino-acid biosynthesis) in Desulfosudis oleivorans Hxd3.
